L-tryptophan biosynthesis in Actinotalea ferrariae CF5-4

Class: Amino-acid biosynthesis. Proteins placed by automatic annotation (unreviewed entries).

Sub-pathway: L-tryptophan from chorismate
Step 1 of 5: anthranilate synthase (EC 4.1.3.27). Genes: trpE (N866_14110, A0A021VS91)
  chorismate + L-glutamine = anthranilate + pyruvate + L-glutamate + H(+) [RHEA:21732]
Step 2 of 5: anthranilate phosphoribosyltransferase (EC 2.4.2.18). Genes: trpD (N866_06185, A0A021VUB7)
  N-(5-phospho-beta-D-ribosyl)anthranilate + diphosphate = 5-phospho-alpha-D-ribose 1-diphosphate + anthranilate [RHEA:11768]
Step 5 of 5: tryptophan synthase (EC 4.2.1.20). Genes: trpA (N866_16580, A0A021VS67), N866_02680 (A0A021VUS4)
  (1S,2R)-1-C-(indol-3-yl)glycerol 3-phosphate + L-serine = D-glyceraldehyde 3-phosphate + L-tryptophan + H2O [RHEA:10532]
